Pathway: Apoptosis - fly - Rana temporaria (common frog)
KEGG pathway rtem04214
Organism: Rana temporaria (common frog) (Eukaryotes > Animals > Amphibians > Anura)
Projected from a reference pathway through KEGG orthologs, so not all of it need apply to this organism.
Class: Cellular Processes > Cell growth and death

[Interactions and regulation (reference wiring, genes placed by orthology)]
  ELF2/ELF1 induces expression of CASP7/120933073 [CASP7].
  PRDX4/PRDX2 inhibits XIAP.
  XIAP inhibits CASP7/120933073 [CASP7] and TRAF4.
  CASP7/120933073 [CASP7] inhibits BTF3/BTF3L4, LMNB2/LMNB1/120931283 [LMNB], EIF5 and PARP1.
  TRAF4 activates MAP3K5.
  MAP3K5 indirectly activates MAPK8/MAPK10.
  MAPK8/MAPK10 activates JUN by phosphorylation.
  JUN induces expression of DUSP10/120917625 [DUSP10].
  DUSP10/120917625 [DUSP10] inhibits MAPK8/MAPK10.
  EIF2AK3 activates ATF4/120928311 [ATF4]/120945303 [ATF4].
  ATF4/120928311 [ATF4]/120945303 [ATF4] inhibits and represses expression of XIAP.
  HTRA2 inhibits XIAP.
  120943730 [CASP8] activates CASP7/120933073 [CASP7].
  EGFR activates KRAS/120916588 [KRAS].
  KRAS/120916588 [KRAS] activates BRAF.
  BRAF activates MAPK1.
  The complex of STK3 + SAV1 + LATS2/LATS1 inhibits and represses expression of XIAP.
  ATM activates TP63.
  ATR activates TP63.
  TRAF6 activates the complex of TAB2 + MAP3K7.
  MAP3K7 activates MAP2K7 by phosphorylation.
  MAP2K7 activates MAPK8/MAPK10 by phosphorylation.

[Genes]
  BTF3 (120929967): nascent polypeptide-associated complex subunit beta [K01527]
  BTF3L4 (120945917): nascent polypeptide-associated complex subunit beta [K01527]
  APAF1 (120932156): apoptotic protease-activating factor 1 [K02084]
  BOK (120936494): Bcl-2-related ovarian killer protein [K02561]
  TRAF6 (120917068): TNF receptor-associated factor 6 isoform X1 [K03175; EC 2.3.2.27]
  EIF5 (120920786): translation initiation factor 5 [K03262]
  PRDX4 (120927522): peroxiredoxin-4 isoform X1 [K03386; EC 1.11.1.24]
  PRDX2 (120933361): peroxiredoxin-2 [K03386; EC 1.11.1.24]
  EGFR (120940364): epidermal growth factor receptor [K04361; EC 2.7.10.1]
  BRAF (120932891): serine/threonine-protein kinase B-raf isoform X1 [K04365; EC 2.7.11.1]
  MAPK1 (120936184): mitogen-activated protein kinase 1 [K04371; EC 2.7.11.24]
  120928311: cyclic AMP-dependent transcription factor ATF-4 [K04374]
  ATF4 (120945302): cyclic AMP-dependent transcription factor ATF-4 [K04374]
  120945303: cyclic AMP-dependent transcription factor ATF-4 [K04374]
  120933073: caspase-7-like [K04397; EC 3.4.22.60]
  CASP7 (120946831): caspase-7 [K04397; EC 3.4.22.60]
  120943730: caspase-8-like isoform X1 [K04398; EC 3.4.22.61]
  TAB2 (120937397): TGF-beta-activated kinase 1 and MAP3K7-binding protein 2 [K04404]
  STK3 (120941416): serine/threonine-protein kinase 3 [K04412]
  MAP3K5 (120937349): mitogen-activated protein kinase kinase kinase 5 [K04426; EC 2.7.11.25]
  MAP3K7 (120937120): mitogen-activated protein kinase kinase kinase 7 isoform X1 [K04427; EC 2.7.11.25]
  MAP2K7 (120933221): dual specificity mitogen-activated protein kinase kinase 7 isoform X1 [K04431; EC 2.7.12.2]
  MAPK8 (120909277): mitogen-activated protein kinase 8 isoform X1 [K04440; EC 2.7.11.24]
  MAPK10 (120915815): mitogen-activated protein kinase 10 isoform X1 [K04440; EC 2.7.11.24]
  JUN (120946091): transcription factor AP-1 [K04448]
  XIAP (120913744): E3 ubiquitin-protein ligase XIAP isoform X1 [K04725; EC 2.3.2.27]
  AIFM1 (120913100): apoptosis-inducing factor 1, mitochondrial isoform X1 [K04727; EC 1.-.-.-]
  ATM (120929264): serine-protein kinase ATM isoform X1 [K04728; EC 2.7.11.1]
  TSPO (120932948): translocator protein [K05770]
  MFN2 (120915685): mitofusin 2 [K06030; EC 3.6.5.-]
  ATR (120936632): serine/threonine-protein kinase ATR [K06640; EC 2.7.11.1]
  LMNB2 (120915304): lamin-B2 [K07611]
  120931283: lamin-L(III)-like isoform X1 [K07611]
  LMNB1 (120932337): lamin-B1 [K07611]
  120916588: GTPase KRas [K07827]
  KRAS (120932753): GTPase KRas isoform X1 [K07827]
  RHOT1 (120919294): mitochondrial Rho GTPase 1 [K07870; EC 3.6.5.-]
  HTRA2 (120921526): serine protease HTRA2, mitochondrial [K08669; EC 3.4.21.108]
  120940189: cytochrome c [K08738]
  120943966: cytochrome c [K08738]
  LATS2 (120929235): serine/threonine-protein kinase LATS2 [K08791; EC 2.7.11.1]
  LATS1 (120937403): serine/threonine-protein kinase LATS1 isoform X1 [K08791; EC 2.7.11.1]
  EIF2AK3 (120924480): eukaryotic translation initiation factor 2-alpha kinase 3 isoform X1 [K08860; EC 2.7.11.1]
  ELF2 (120919074): E74-like factor 1/2/4 [K09428]
  ELF1 (120929655): E74-like factor 1/2/4 [K09428]
  TRAF4 (120927696): TNF receptor-associated factor 4 [K09848]
  TP63 (120936860): tumor protein p63 [K10149]
  BIRC6 (120935746): baculoviral IAP repeat-containing protein 6 [K10586; EC 2.3.2.23]
  SAV1 (120920230): scaffold protein salvador [K16686]
  DNM1L (120932916): dynamin-1-like protein isoform X1 [K17065; EC 3.6.5.5]
  120917625: uncharacterized protein LOC120917625 [K20216; EC 3.1.3.16, 3.1.3.48]
  DUSP10 (120937881): dual specificity protein phosphatase 10 [K20216; EC 3.1.3.16, 3.1.3.48]
  PARP1 (120937834): poly [ADP-ribose] polymerase 1 [K24070; EC 2.4.2.30]
